Fatty acid oxidation in Acinetobacter radioresistens WC A 157
Subsystem of AGORA2 Acinetobacter radioresistens WC A 157, a genome-scale metabolic model of Acinetobacter radioresistens WC A 157, version 2.01. It holds 19 reactions and 33 genes.

- Acetyl-CoA + Butanoyl-CoA <-> 3-Oxohexanoyl-CoA + CoA in the cytosol. acetyl-CoA C-acyltransferase (butanoyl-CoA) (r) (EC 2.3.1.16), encoded by (ACINWCA157_RS08370 or ACINWCA157_RS09275 or ACINWCA157_RS08920 or ACINWCA157_RS03300 or ACINWCA157_RS10840 or ACINWCA157_RS07230) or (WP_005019953.1 or ACINWCA157_RS07480 or ACINWCA157_RS09275 or WP_005406683.1 or ACINWCA157_RS03300 or ACINWCA157_RS10840 or ACINWCA157_RS08920 or WP_005406993.1 or WP_005025990.1 or ACINWCA157_RS08370 or ACINWCA157_RS14435 or ACINWCA157_RS07230 or WP_005018781.1 or ACINWCA157_RS04860 or WP_005406776.1).
- Acetyl-CoA + Hexanoyl-CoA (n-C6:0CoA) <-> 3-Oxooctanoyl-CoA + CoA in the cytosol. acetyl-CoA C-acyltransferase (hexanoyl-CoA) (r) (EC 2.3.1.16), encoded by ACINWCA157_RS10840 or ACINWCA157_RS03300 or ACINWCA157_RS07230 or ACINWCA157_RS08920 or ACINWCA157_RS09275 or ACINWCA157_RS08370.
- Acetyl-CoA + Octanoyl-CoA (n-C8:0CoA) <-> 3-Oxodecanoyl-CoA + CoA in the cytosol. acetyl-CoA C-acyltransferase (octanoyl-CoA) (r) (EC 2.3.1.16), encoded by ACINWCA157_RS08920 or ACINWCA157_RS10840 or ACINWCA157_RS03300 or ACINWCA157_RS07230 or ACINWCA157_RS08370 or ACINWCA157_RS09275.
- Acetyl-CoA + Decanoyl-CoA (n-C10:0CoA) <-> 3-Oxododecanoyl-CoA + CoA in the cytosol. acetyl-CoA C-acyltransferase (decanoyl-CoA) (r) (EC 2.3.1.16), encoded by ACINWCA157_RS10840 or ACINWCA157_RS07230 or ACINWCA157_RS03300 or ACINWCA157_RS08920 or ACINWCA157_RS09275 or ACINWCA157_RS08370.
- Acetyl-CoA + Dodecanoyl-CoA (n-C12:0CoA) <-> 3-Oxotetradecanoyl-CoA + CoA in the cytosol. acetyl-CoA C-acyltransferase (dodecanoyl-CoA) (r) (EC 2.3.1.16), encoded by ACINWCA157_RS09275 or ACINWCA157_RS08370 or ACINWCA157_RS07230 or ACINWCA157_RS10840 or ACINWCA157_RS03300 or ACINWCA157_RS08920.
- Acetyl-CoA + Tetradecanoyl-CoA (n-C14:0CoA) <-> 3-oxopalmitoyl-CoA(4-) + CoA in the cytosol. acetyl-CoA C-acyltransferase (tetradecanoyl-CoA) (r) (EC 2.3.1.16), encoded by ACINWCA157_RS10840 or ACINWCA157_RS03300 or ACINWCA157_RS07230 or ACINWCA157_RS08920 or ACINWCA157_RS09275 or ACINWCA157_RS08370.
- cis,cis-11,14-eicosadienoyl-CoA + H2O -> CoA + Cis,Cis-11,14-Eicosadienoic Acid + H+ in the cytosol. Acylcoa Hydrolase, Cis, Cis-11, 14-Eicosadienoyl Coenzyme A, encoded by WP_005406592.1 or ACINWCA157_RS09155 or WP_005406862.1 or ACINWCA157_RS08010.
- (13Z,16Z)-Docosadi-13,16-enoyl-CoA + H2O <-> CoA + 13,16-Docosadienoic acid + 2 H+ in the cytosol. (13Z,16Z)-Docosadi-13,16-enoyl-CoA hydrolase, encoded by ACINWCA157_RS09155 or WP_005406592.1 or WP_005406862.1 or ACINWCA157_RS08010.
- H2O + Octanoyl-ACP (n-C8:0ACP) -> acyl carrier protein + H+ + octanoate (n-C8:0) in the cytosol. fatty-acyl-ACP hydrolase (EC 3.1.2.21), encoded by ACINWCA157_RS08010 or WP_005406862.1 or WP_005406592.1 or ACINWCA157_RS09155.
- acyl carrier protein + Acetyl-CoA <-> Acetyl-ACP + CoA in the cytosol. Acetyl Coenzyme A Acp Transacylase (EC 2.3.1.38), encoded by unknown gene and ACINWCA157_RS06265.
- Decanoyl-ACP (n-C10:0ACP) + H2O <-> acyl carrier protein + caprate + H+ in the cytosol. fatty-acyl-ACP hydrolase, encoded by ACINWCA157_RS09155 or WP_005406592.1 or ACINWCA157_RS08010 or WP_005406862.1.
- acyl carrier protein + Malonyl-CoA <-> CoA + Malonyl-[acyl-carrier protein] in the cytosol. Malonyl Coenzyme A-Acp Transacylase (EC 2.3.1.85), encoded by ACINWCA157_RS06750 or WP_005406715.1 or ACINWCA157_RS08635.
- (S)-3-Hydroxyacyl-CoA + NAD+ <-> 3-Oxoacyl-CoA + H+ + NADH in the cytosol. (3S)-3-Hydroxyacyl-CoA:NAD+ oxidoreductase, encoded by ACINWCA157_RS03295 or WP_005405803.1 or WP_005406931.1 or ACINWCA157_RS04450 or ACINWCA157_RS10835.
- 3-Hydroxybutanoyl-CoA + NADP+ <-> Acetoacetyl-CoA + 2 H+ + NADPH in the cytosol. (S)-3-Hydroxybutanoyl-CoA:NADP+ oxidoreductase, encoded by WP_005406168.1 or ACINWCA157_RS04780 or ACINWCA157_RS04450.
- clupanodonyl CoA + H2O -> clupanodonic acid + CoA + H+ in the cytosol. Palmitoyl Coenzyme A Hydrolase (EC 3.1.2.2), encoded by WP_005406592.1 or ACINWCA157_RS09155 or ACINWCA157_RS08010 or WP_005406862.1.
- 11Z,14Z,17Z-Eicosatrienoyl Coenzyme A + H2O -> 11,14,17-Eicosatrienoic acid + CoA + H+ in the cytosol. Palmitoyl Coenzyme A Hydrolase (EC 3.1.2.2), encoded by WP_005406592.1 or ACINWCA157_RS09155 or WP_005406862.1 or ACINWCA157_RS08010.
- adrenyl coenzyme A + H2O -> adrenic acid + CoA + H+ in the cytosol. Palmitoyl Coenzyme A Hydrolase (EC 3.1.2.2), encoded by WP_005406592.1 or ACINWCA157_RS09155 or ACINWCA157_RS08010 or WP_005406862.1.
- O2 + Palmitoyl-CoA (n-C16:0CoA) + All-trans-Retinol -> Retinyl Palmitate + CoA + H2O in the cytosol. Palmitoyl-CoA:retinol O-acyltransferase, encoded by WP_005405832.1 or ACINWCA157_RS02355.
- H2O + leukotriene C4(2-) <-> L-glutamate + Leukotriene D4 in the cytosol. (5-Glutamyl)-Peptide:Amino-Acid 5-Glutamyltransferase Arachidonic Acid Metabolism (EC 3.4.19.14), encoded by WP_005024108.1.

Genes: ACINWCA157_RS08370, ACINWCA157_RS09275, ACINWCA157_RS08920, ACINWCA157_RS03300, ACINWCA157_RS10840, ACINWCA157_RS07230, WP_005019953.1, ACINWCA157_RS07480, WP_005406683.1, WP_005406993.1, WP_005025990.1, ACINWCA157_RS14435, WP_005018781.1, ACINWCA157_RS04860, WP_005406776.1, ACINWCA157_RS06265, WP_005406592.1, ACINWCA157_RS09155, WP_005406862.1, ACINWCA157_RS08010, ACINWCA157_RS03295, WP_005405803.1, WP_005406931.1, ACINWCA157_RS04450, ACINWCA157_RS10835, WP_005406168.1, ACINWCA157_RS04780, ACINWCA157_RS06750, WP_005406715.1, ACINWCA157_RS08635, WP_005405832.1, ACINWCA157_RS02355, WP_005024108.1